One subsystem of EMBL GEMs Pragia fontium 24613, a genome-scale metabolic model of Pragia fontium 24613: 34 reactions and 31 genes.
The model file names no subsystems; reactions are grouped by the subsystem or pathway that their identifiers have in BiGG, VMH, KEGG or MetaCyc, so a group may be only a fragment of its pathway.

- N2-Acetyl-L-ornithine + H2O -> Acetate + Ornithine in the cytosol. Acetylornithine deacetylase (EC 3.5.1.16), encoded by WP_047780338.1 or WP_047782222.1.
- Carbamoyl phosphate + Ornithine <-> L-Citrulline + H+ + Phosphate in the cytosol. Ornithine carbamoyltransferase (EC 2.1.3.3), encoded by WP_047780018.1.
- L-Aspartate + ATP + L-Citrulline -> AMP + N(omega)-(L-Arginino)succinate + H+ + Diphosphate in the cytosol. Argininosuccinate synthase (EC 6.3.4.5), encoded by WP_047782218.1 or WP_047782219.1.
- N(omega)-(L-Arginino)succinate <-> L-Arginine + Fumarate in the cytosol. Argininosuccinate lyase (EC 4.3.2.1), encoded by WP_047782218.1.
- L-Arginine + H+ -> Agmatine + CO2 in the cytosol. Arginine decarboxylase (EC 4.1.1.19), encoded by WP_047779938.1 or WP_047781059.1.
- Agmatine + H2O -> Putrescine + Urea in the cytosol. Agmatinase (EC 3.5.3.11), encoded by WP_047779940.1.
- 2-Oxoglutarate + Putrescine -> 4-Aminobutanal + L-Glutamate in the cytosol. Putrescine Transaminase (EC 2.6.1.82), no gene assigned.
- 4-Aminobutanal + H2O + NAD+ -> 4-Aminobutanoate + 2 H+ + NADH in the cytosol. Aminobutyraldehyde dehydrogenase (EC 1.2.1.3), encoded by WP_047779543.1.
- 4-Aminobutanoate + 2-Oxoglutarate -> L-Glutamate + Succinic semialdehyde in the cytosol. 4-aminobutyrate transaminase (EC 2.6.1.19), no gene assigned.
- Acetyl-CoA + L-Glutamate -> N-Acetyl-L-glutamate + CoA + H+ in the cytosol. N-acetylglutamate synthase (EC 2.3.1.1), encoded by WP_047781806.1.
- N-Acetyl-L-glutamate + ATP -> N-Acetyl-L-glutamyl 5-phosphate + ADP in the cytosol. Acetylglutamate kinase (EC 2.7.2.8), encoded by WP_047782220.1.
- N-Acetyl-L-glutamate 5-semialdehyde + NADP+ + Phosphate <-> N-Acetyl-L-glutamyl 5-phosphate + H+ + NADPH in the cytosol. N-acetyl-g-glutamyl-phosphate reductase (EC 1.2.1.38), encoded by WP_047782221.1.
- N2-Acetyl-L-ornithine + 2-Oxoglutarate <-> N-Acetyl-L-glutamate 5-semialdehyde + L-Glutamate in the cytosol. Acetylornithine transaminase (EC 2.6.1.11), encoded by WP_047779668.1.
- N-Acetyl-L-glutamate 5-semialdehyde + H2O -> Acetate + L-Glutamate 5-semialdehyde in the cytosol. N-acetylornithine deacetylase, encoded by WP_047780338.1 or WP_047782222.1.
- L-Glutamate 5-semialdehyde -> 1-Pyrroline-5-carboxylate + H+ + H2O in the cytosol. L-glutamate 5-semialdehyde dehydratase (spontaneous), spontaneous (no gene).
- 1-Pyrroline-5-carboxylate + 2 H2O + NAD+ -> L-Glutamate + H+ + NADH in the cytosol. 1-pyrroline-5-carboxylate dehydrogenase (EC 1.5.1.12), encoded by WP_047780709.1.
- ATP + L-Glutamate -> ADP + L-Glutamate 5-phosphate in the cytosol. Glutamate 5-kinase (EC 2.7.2.11), encoded by WP_047781534.1.
- L-Glutamate 5-phosphate + H+ + NADPH -> L-Glutamate 5-semialdehyde + NADP+ + Phosphate in the cytosol. Glutamate-5-semialdehyde dehydrogenase (EC 1.2.1.41), encoded by WP_047781533.1.
- 1-Pyrroline-5-carboxylate + 2 H+ + NADPH -> NADP+ + L-Proline in the cytosol. Pyrroline-5-carboxylate reductase (EC 1.5.1.2), encoded by WP_047779927.1.
- FAD + L-Proline -> 1-Pyrroline-5-carboxylate + FADH2 + H+ in the cytosol. Proline dehydrogenase (EC 1.5.99.8), encoded by WP_047780709.1.
- H2O + NAD+ + Succinic semialdehyde -> 2 H+ + NADH + Succinate in the cytosol. Succinate-semialdehyde dehydrogenase (NAD) (EC 1.2.1.24), encoded by WP_047779495.1 or WP_047780706.1.
- H2O + NADP+ + Succinic semialdehyde -> 2 H+ + NADPH + Succinate in the cytosol. Succinate-semialdehyde dehydrogenase (NADP) (EC 1.2.1.79), encoded by WP_047779495.1 or WP_047780706.1.
- S-Adenosylmethioninamine + Putrescine -> 5-Methylthioadenosine + H+ + Spermidine in the cytosol. Spermidine synthase (EC 2.5.1.16), encoded by WP_047781689.1.
- 5-Methylthioadenosine + H2O -> 5-Methylthio-D-ribose + Adenine in the cytosol. Methylthioadenosine nucleosidase (EC 3.2.2.9), encoded by WP_047780199.1.
- ATP + Reduced glutathione + Spermidine -> ADP + Glutathionylspermidine + H+ + Phosphate in the cytosol. Glutathionylspermidine synthetase (EC 6.3.1.8, 6.3.1.9), encoded by WP_047781208.1.
- Glutathionylspermidine + H2O -> Reduced glutathione + Spermidine in the cytosol. Glutathionylspermidine amidase (EC 3.5.1.-, 3.5.1.78), encoded by WP_047781208.1.
- L-Arginine + Pyruvate <-> L-Alanine + 2-Oxoarginine in the cytosol. L Arginine pyruvate transaminase (EC 2.6.1.84), encoded by WP_047782039.1.
- H+ + 2-Oxoarginine -> CO2 + 4-Guanidinobutanal in the cytosol. Oxoarginine decarboxylase (EC 4.1.1.75), encoded by WP_047779544.1.
- H2O + NAD+ + 4-Guanidinobutanal -> 2 H+ + NADH + 4 Guanidinobutanoate in the cytosol. 4 Guanidinobutanoate (EC 1.2.1.54), encoded by WP_047779543.1.
- H2O + 4 Guanidinobutanoate -> 4-Aminobutanoate + Urea in the cytosol. 4-Guanidinobutanoate amidinohydrolase (EC 3.5.3.7), no gene assigned.
- S-Adenosyl-L-methionine + H+ -> S-Adenosylmethioninamine + CO2 in the cytosol. Adenosylmethionine decarboxylase (EC 4.1.1.50), encoded by WP_047781690.1.
- H2O + L-Prolinylglycine -> Glycine + L-Proline in the cytosol. Aminopeptidase (pro-gly), encoded by WP_047780014.1 or WP_047781334.1 or WP_047781541.1 or WP_047781713.1.
- L-Arginine + H+ -> Agmatine + CO2 in the periplasm. Arginine decarboxylase (EC 4.1.1.19), encoded by WP_047779938.1.
- 2 ATP + L-Glutamine + H2O + Bicarbonate -> 2 ADP + Carbamoyl phosphate + L-Glutamate + 2 H+ + Phosphate in the cytosol. Carbamoyl-phosphate synthase (glutamine-hydrolysing) (EC 6.3.5.5), encoded by WP_047780085.1 or WP_047780086.1 or (WP_047780085.1 and WP_047780086.1).

Subsystem: Arginine and proline metabolism